Organism: Davidia involucrata
Source: MapMan bin assignment (PLAZA 5.0)

Genes assigned to this bin (6):
Dinv21224, Dinv20442, Dinv31667, Dinv34334, Dinv30674, Dinv37872

MapMan bin: RNA biosynthesis > RNA polymerase II-dependent transcription > transcription co-activation > TAF module shared with SAGA/TFIId complexes > component TAF12
Identifier: 15.3.4.1.5
Parent bin: RNA biosynthesis > RNA polymerase II-dependent transcription > transcription co-activation > TAF module shared with SAGA/TFIId complexes
